Acetoin degradation in Ferrovibrio terrae

Class: Ketone degradation. Proteins placed by automatic annotation (unreviewed entries).

Other members. Genes: FNB15_16320 (A0A516H4M6)
